Pyrimidine biosynthesis in Constantimarinum furrinae ALE3EI

Genome GCF_014295415.1 (Bacteroidota); 8 of 10 orthologous groups present.

- PyrB, Asparta (COG0540; Hte carbamoyltransferase, catalytic subunit): ALE3EI_RS11710 (WP_186988875.1, 312 aa)
- AllB, Dihydroorotase (COG0044; EC 3.5.2.3): ALE3EI_RS03270 (WP_186990803.1, 446 aa), ALE3EI_RS10510 (WP_186988441.1, 418 aa)
  (S)-dihydroorotate + H2O = N-carbamoyl-L-aspartate + H(+)
- PyrD, Dihydroorotate dehydrogenase (COG0167; EC 1.3.5.2): ALE3EI_RS00375 (WP_186989712.1, 337 aa)
  (S)-dihydroorotate + a quinone = orotate + a quinol
- PyrE, Orotate phosphoribosyltransferase (COG0461; EC 2.4.2.10): ALE3EI_RS01210 (WP_186990019.1, 219 aa)
  orotidine 5'-phosphate + diphosphate = orotate + 5-phospho-alpha-D-ribose 1-diphosphate
- PyrF, Orotidine-5'-phosphate decarboxylase (COG0284; EC 4.1.1.23): ALE3EI_RS01025 (WP_186989956.1, 272 aa)
  orotidine 5'-phosphate + H(+) = UMP + CO2
- PyrH, Uridylate kinase (COG0528; EC 2.7.4.22): ALE3EI_RS05965 (WP_186991909.1, 235 aa)
  UMP + ATP = UDP + ADP
- Ndk, Nucleoside diphosphate kinase (COG0105; EC 2.7.4.6): ALE3EI_RS09290 (WP_186988023.1, 139 aa)
  (1) a ribonucleoside 5'-diphosphate + ATP = a ribonucleoside 5'-triphosphate + ADP. (2) a 2'-deoxyribonucleoside 5'-diphosphate + ATP = a 2'-deoxyribonucleoside 5'-triphosphate + ADP
- PyrG, CTP synthase (UTP-ammonia lyase) (COG0504; EC 6.3.4.2): ALE3EI_RS08930 (WP_186987925.1, 538 aa)
  UTP + L-glutamine + ATP + H2O = CTP + L-glutamate + ADP + phosphate + 2 H(+)
Not found in this genome: PyrC (COG0418), Adk (COG0563)
